One subsystem of AGORA2 Bacteroides uniformis ERR1022322, a genome-scale metabolic model of Bacteroides uniformis ERR1022322, version 2.01: 4 reactions and 7 genes.

1. Oxaloacetate Decarboxylase, EC 1.1.1.38, 1.1.1.40, 4.1.1.-, 4.1.1.3
   H+ + Oxaloacetate -> CO2 + Pyruvate  (cytosol)
   Genes: ERR1022322.contigs.RAST.CDS.2093 or (ERR1022322.contigs.RAST.CDS.2094 or ERR1022322.contigs.RAST.CDS.2557) or (ERR1022322.contigs.RAST.CDS.2095 or ERR1022322.contigs.RAST.CDS.3561)

2. ATP:(R)-Glycerate 3-Phosphotransferase Ec:2.7.1.31
   ATP + D-glycerate -> 3-Phospho-D-glycerate + ADP + H+  (cytosol)
   Genes: ERR1022322.contigs.RAST.CDS.2494

3. Isocitrate:NADP+ Oxidoreductase (Decarboxylating) Ec:1.1.1.42
   Isocitrate + NADP+ <-> oxalatosuccinate(3-) + H+ + NADPH  (cytosol)
   Genes: ERR1022322.contigs.RAST.CDS.4056

4. Oxalosuccinate:NADP+ Oxidoreductase (Decarboxylating) Ec:1.1.1.42
   oxalatosuccinate(3-) + H+ -> 2-Oxoglutarate + CO2  (cytosol)
   Genes: ERR1022322.contigs.RAST.CDS.4056

Subsystem: Unassigned